# Pentose and glucuronate interconversions - Streptomyces tendae
KEGG pathway stee00040
Organism: Streptomyces tendae (Prokaryotes > Bacteria > Actinomycetota > Streptomyces)
The steps and any description are KEGG's general ones. This genome's genes are matched to them by orthology.
Only part of this genome's gene assignments is listed here.
Class: Metabolism > Carbohydrate metabolism

Reactions:
Pectin => Pectate. Pectin + n H2O <=> n Methanol + Pectate (R02362, EC 3.1.1.11). Catalysed by pectinesterase: F3L20_08375.
L-Xylulose <=> L-Lyxose (R01906, EC 5.3.1.-). Catalysed by L-rhamnose isomerase / sugar isomerase: rhaI (F3L20_16495).
D-Xylose <=> D-Xylulose (R01432, EC 5.3.1.5). Catalysed by xylose isomerase: xylA (F3L20_22905).
D-Ribulose 5-phosphate <=> D-Xylulose 5-phosphate (R01529, EC 5.1.3.1). Catalysed by ribulose-phosphate 3-epimerase: rpe (F3L20_10520).
